Organism: Deinobacterium chartae. Proteins placed by automatic annotation (unreviewed entries).

Sub-pathway: IMP from 5-formamido-1-(5-phospho-D-ribosyl)imidazole-4-carboxamide
Step 1 of 1: IMP cyclohydrolase (EC 3.5.4.10); phosphoribosylaminoimidazolecarboxamide formyltransferase (EC 2.1.2.3). Genes: purH (HNR42_000087, A0A841HY01)
  IMP + H2O = 5-formamido-1-(5-phospho-D-ribosyl)imidazole-4-carboxamide [RHEA:18445]
  (6R)-10-formyltetrahydrofolate + 5-amino-1-(5-phospho-beta-D-ribosyl)imidazole-4-carboxamide = 5-formamido-1-(5-phospho-D-ribosyl)imidazole-4-carboxamide + (6S)-5,6,7,8-tetrahydrofolate [RHEA:22192]

Sub-pathway: N(1)-(5-phospho-D-ribosyl)glycinamide from 5-phospho-alpha-D-ribose 1-diphosphate
Step 1 of 2: amidophosphoribosyltransferase (EC 2.4.2.14). Genes: purF (HNR42_000773, A0A841HYR5)
  5-phospho-beta-D-ribosylamine + L-glutamate + diphosphate = 5-phospho-alpha-D-ribose 1-diphosphate + L-glutamine + H2O [RHEA:14905]
Step 2 of 2: phosphoribosylamine--glycine ligase (EC 6.3.4.13). Genes: purD (HNR42_001070, A0A841HXR1)
  5-phospho-beta-D-ribosylamine + glycine + ATP = N(1)-(5-phospho-beta-D-ribosyl)glycinamide + ADP + phosphate + H(+) [RHEA:17453]

Sub-pathway: N(2)-formyl-N(1)-(5-phospho-D-ribosyl)glycinamide from N(1)-(5-phospho-D-ribosyl)glycinamide (10-formyl THF route)
Step 1 of 1: phosphoribosylglycinamide formyltransferase 1 (EC 2.1.2.2). Genes: purN (HNR42_001069, A0A841I0L1)
  N(1)-(5-phospho-beta-D-ribosyl)glycinamide + (6R)-10-formyltetrahydrofolate = N(2)-formyl-N(1)-(5-phospho-beta-D-ribosyl)glycinamide + (6S)-5,6,7,8-tetrahydrofolate + H(+) [RHEA:15053]

Sub-pathway: 5-amino-1-(5-phospho-D-ribosyl)imidazole from N(2)-formyl-N(1)-(5-phospho-D-ribosyl)glycinamide
Step 1 of 2: phosphoribosylformylglycinamidine synthase (EC 6.3.5.3). Genes: purL (HNR42_000772, A0A841HZD6), purS (HNR42_000769, A0A841I042)
  N(2)-formyl-N(1)-(5-phospho-beta-D-ribosyl)glycinamide + L-glutamine + ATP + H2O = 2-formamido-N(1)-(5-O-phospho-beta-D-ribosyl)acetamidine + L-glutamate + ADP + phosphate + H(+) [RHEA:17129]
Step 1 of 2: phosphoribosylformylglycinamidine synthase (EC 6.3.5.3); glutaminase (EC 3.5.1.2). Genes: purQ (HNR42_000770, A0A841HWQ6)
  N(2)-formyl-N(1)-(5-phospho-beta-D-ribosyl)glycinamide + L-glutamine + ATP + H2O = 2-formamido-N(1)-(5-O-phospho-beta-D-ribosyl)acetamidine + L-glutamate + ADP + phosphate + H(+) [RHEA:17129]
  L-glutamine + H2O = L-glutamate + NH4(+) [RHEA:15889]
Step 2 of 2: phosphoribosylformylglycinamidine cyclo-ligase (EC 6.3.3.1). Genes: purM (HNR42_000610, A0A841HWA1)
  2-formamido-N(1)-(5-O-phospho-beta-D-ribosyl)acetamidine + ATP = 5-amino-1-(5-phospho-beta-D-ribosyl)imidazole + ADP + phosphate + H(+) [RHEA:23032]

Sub-pathway: 5-amino-1-(5-phospho-D-ribosyl)imidazole-4-carboxylate from 5-amino-1-(5-phospho-D-ribosyl)imidazole (N5-CAIR route)
Step 1 of 2: 5-(carboxyamino)imidazole ribonucleotide synthase (EC 6.3.4.18). Genes: purK (HNR42_002860, A0A841I562)
  5-amino-1-(5-phospho-beta-D-ribosyl)imidazole + hydrogencarbonate + ATP = 5-carboxyamino-1-(5-phospho-D-ribosyl)imidazole + ADP + phosphate + 2 H(+) [RHEA:19317]
Step 2 of 2: 5-(carboxyamino)imidazole ribonucleotide mutase (EC 5.4.99.18). Genes: purE (HNR42_002859, A0A841I4S7)
  5-carboxyamino-1-(5-phospho-D-ribosyl)imidazole + H(+) = 5-amino-1-(5-phospho-D-ribosyl)imidazole-4-carboxylate [RHEA:13193]

Sub-pathway: 5-amino-1-(5-phospho-D-ribosyl)imidazole-4-carboxamide from 5-amino-1-(5-phospho-D-ribosyl)imidazole-4-carboxylate
Step 1 of 2: phosphoribosylaminoimidazolesuccinocarboxamide synthase (EC 6.3.2.6). Genes: purC (HNR42_000768, A0A841HXH6)
  5-amino-1-(5-phospho-D-ribosyl)imidazole-4-carboxylate + L-aspartate + ATP = (2S)-2-[5-amino-1-(5-phospho-beta-D-ribosyl)imidazole-4-carboxamido]succinate + ADP + phosphate + 2 H(+) [RHEA:22628]
Step 2 of 2: adenylosuccinate lyase (EC 4.3.2.2). Genes: HNR42_000441 (A0A841HUK3)
  (2S)-2-[5-amino-1-(5-phospho-beta-D-ribosyl)imidazole-4-carboxamido]succinate = 5-amino-1-(5-phospho-beta-D-ribosyl)imidazole-4-carboxamide + fumarate [RHEA:23920]
  N(6)-(1,2-dicarboxyethyl)-AMP = fumarate + AMP [RHEA:16853]

Sub-pathway: formate from 10-formyl-5,6,7,8-tetrahydrofolate
Step 1 of 1: formyltetrahydrofolate deformylase (EC 3.5.1.10). Genes: purU (HNR42_001155, A0A841I0F5)
  (6R)-10-formyltetrahydrofolate + H2O = (6S)-5,6,7,8-tetrahydrofolate + formate + H(+) [RHEA:19833]

Pathway: IMP biosynthesis via de novo pathway (purine metabolism) in Deinobacterium chartae.
